MapMan bin: Vesicle trafficking > exocytic trafficking > Exocyst complex > component SEC6
Species: Dioscorea dumetorum
Database: MapMan bin assignment (PLAZA 5.0)
Identifier: 22.5.1.4
Parent bin: Vesicle trafficking > exocytic trafficking > Exocyst complex

Genes assigned to this bin (1):
- DDU274G0093
